Pathway: follicle-stimulating hormone signaling pathway
Species: Mus musculus
Database: Rat Genome Database Pathway Ontology annotations
Description: Follicle-stimulating hormone signaling is important for the normal development and function of the ovaries and testes. It acts synergistically with the lutenizing hormone.
Identifier: PW:0001071
Synonyms: FSH signaling pathway
Parent terms: is a peptide and protein hormone signaling pathway
Evidence codes: ISO sequence orthology

Genes annotated directly (1):
- Myh9 (myosin, heavy polypeptide 9, non-muscle): ISO PMID:20068007

Genes annotated directly: ISO from SMPDB (11):
- Adcy2 (adenylate cyclase 2)
- Cga (glycoprotein hormones, alpha subunit)
- Creb1 (cAMP responsive element binding protein 1)
- Esr1 (estrogen receptor 1 (alpha))
- Fshb (follicle stimulating hormone beta)
- Fshr (follicle stimulating hormone receptor)
- Gnas (GNAS complex locus)
- Gnb1 (guanine nucleotide binding protein (G protein), beta 1)
- Gng12 (guanine nucleotide binding protein (G protein), gamma 12)
- Ppp1ca (protein phosphatase 1 catalytic subunit alpha)
- Prkacb (protein kinase, cAMP dependent, catalytic, beta)
